Pyridoxal 5'-phosphate salvage in Carassius auratus

Class: Cofactor metabolism. Proteins placed by automatic annotation (unreviewed entries).

Sub-pathway: pyridoxal 5'-phosphate from pyridoxal
Step 1 of 1: pyridoxal kinase (EC 2.7.1.35). Genes: pdxka (A0A6P6KPV6)
  pyridoxal + ATP = pyridoxal 5'-phosphate + ADP + H(+) [RHEA:10224]
  pyridoxamine + ATP = pyridoxamine 5'-phosphate + ADP + H(+) [RHEA:25104]
  pyridoxine + ATP = pyridoxine 5'-phosphate + ADP + H(+) [RHEA:25108]
Step 1 of 1: pyridoxal kinase (EC 2.7.1.35). Genes: LOC113067183 (A0A6P6MFP8), LOC113074034 (A0A6P6N2G1)
  pyridoxal + ATP = pyridoxal 5'-phosphate + ADP + H(+) [RHEA:10224]
  pyridoxine + ATP = pyridoxine 5'-phosphate + ADP + H(+) [RHEA:25108]
  pyridoxamine + ATP = pyridoxamine 5'-phosphate + ADP + H(+) [RHEA:25104]

Not placed at a step:
Other members. Genes: pnpo (A0A6P6QEQ3)
